Protoporphyrin-IX biosynthesis in Aliidiomarina haloalkalitolerans

Class: Porphyrin-containing compound metabolism. Proteins placed by automatic annotation (unreviewed entries).

Sub-pathway: 5-aminolevulinate from L-glutamyl-tRNA(Glu)
Step 1 of 2: glutamyl-tRNA reductase (EC 1.2.1.70). Genes: hemA (CWE06_03790, A0A432VZ96)
  (S)-4-amino-5-oxopentanoate + tRNA(Glu) + NADP(+) = L-glutamyl-tRNA(Glu) + NADPH + H(+) [RHEA:12344]
Step 2 of 2: glutamate-1-semialdehyde 2,1-aminomutase (EC 5.4.3.8). Genes: hemL (CWE06_07005, A0A432VTG4)
  (S)-4-amino-5-oxopentanoate = 5-aminolevulinate [RHEA:14265]

Sub-pathway: coproporphyrinogen-III from 5-aminolevulinate
Step 1 of 4: porphobilinogen synthase (EC 4.2.1.24). Genes: CWE06_06415 (A0A432VUU9)
  2 5-aminolevulinate = porphobilinogen + 2 H2O + H(+) [RHEA:24064]
Step 2 of 4: hydroxymethylbilane synthase (EC 2.5.1.61). Genes: hemC (CWE06_09500, A0A432VRB2)
  4 porphobilinogen + H2O = hydroxymethylbilane + 4 NH4(+) [RHEA:13185]
Step 4 of 4: uroporphyrinogen decarboxylase (EC 4.1.1.37). Genes: hemE (CWE06_06700, A0A432VUZ2)
  uroporphyrinogen III + 4 H(+) = coproporphyrinogen III + 4 CO2 [RHEA:19865]

Sub-pathway: protoporphyrinogen-IX from coproporphyrinogen-III (AdoMet route)
Step 1 of 1: coproporphyrinogen dehydrogenase (EC 1.3.98.3). Genes: hemN (CWE06_05250, A0A432VVY9)
  coproporphyrinogen III + 2 S-adenosyl-L-methionine = protoporphyrinogen IX + 2 5'-deoxyadenosine + 2 L-methionine + 2 CO2 [RHEA:15425]

Sub-pathway: protoporphyrinogen-IX from coproporphyrinogen-III (O2 route)
Step 1 of 1: coproporphyrinogen oxidase (EC 1.3.3.3). Genes: hemF (CWE06_09130, A0A432VS77)
  coproporphyrinogen III + O2 + 2 H(+) = protoporphyrinogen IX + 2 CO2 + 2 H2O [RHEA:18257]

Sub-pathway: protoporphyrin-IX from protoporphyrinogen-IX
Step 1 of 1. Genes: CWE06_07015 (A0A432VTG8)
  protoporphyrinogen IX + 3 A = protoporphyrin IX + 3 AH2 [RHEA:62000]
